A KEGG organism pathway
Organism: Acetobacter tropicalis (Prokaryotes > Bacteria > Alphaproteobacteria > Acetobacter)
Derived from the reference map by orthology, which does not show that the pathway is active here.

[Reactions]
* Palmitoyl-CoA => 3-Dehydrosphinganine. Palmitoyl-CoA + L-Serine <=> 3-Dehydrosphinganine + CoA + CO2 (R01281, EC 2.3.1.50). Catalysed by serine palmitoyltransferase: CIW82_15840.
* 3-Dehydrosphinganine => Oxidized ceramide. 3-Dehydrosphinganine + Acyl-CoA <=> Oxidized ceramide + CoA (R13552, EC 2.3.1.-). Catalysed by bacterial ceramide synthase: CIW82_13130.
* Gangliotriaosylceramide-II3 sulfate => Lactosylceramide sulfate. Gangliotriaosylceramide-II3 sulfate + H2O <=> Lactosylceramide sulfate + N-Acetyl-D-galactosamine (R12963, EC 3.2.1.52). Catalysed by hexosaminidase: CIW82_06345.
* Globoside => alpha-D-Galactosyl-(1->4)-beta-D-galactosyl-(1->4)-beta-D-glucosyl-(1<->1)-ceramide. alpha-D-Galactosyl-(1->4)-beta-D-galactosyl-(1->4)-beta-D-glucosyl-(1<->1)-ceramide + N-Acetyl-D-galactosamine <=> Globoside + H2O (R04184, EC 3.2.1.52). Catalysed by hexosaminidase: CIW82_06345.
* N-Acetyl-D-galactosaminyl-(N-acetylneuraminyl)-D-galactosyl-D-glucosylceramide => GM3. N-Acetyl-D-galactosaminyl-(N-acetylneuraminyl)-D-galactosyl-D-glucosylceramide + H2O <=> GM3 + N-Acetyl-D-galactosamine (R04586, EC 3.2.1.52). Catalysed by hexosaminidase: CIW82_06345.
* GA2 => Lactosylceramide. GA2 + H2O <=> Lactosylceramide + N-Acetyl-D-galactosamine (R03492, EC 3.2.1.52). Catalysed by hexosaminidase: CIW82_06345.

The pathway described above: Sphingolipid metabolism - Acetobacter tropicalis
KEGG pathway ato00600
Class: Metabolism > Lipid metabolism
